Drug metabolism in Bacteroides massiliensis B84634
Subsystem of AGORA2 Bacteroides massiliensis B84634, a genome-scale metabolic model of Bacteroides massiliensis B84634, version 2.01. It holds 180 reactions and 3 genes.

1. 1-hydroxy S-ibuprofen beta-glucuronidase  extracellular, periplasmatic (1HIBUP_S_GLCAASEepp)
   1-hydroxy S-ibuprofen-glucuronide + H2O => 1-hydroxy S-ibuprofen + D-glucuronate + H+  (periplasm)

2. 1-OH-midazolam-glucuronide beta-glucuronidase  extracellular, periplasmatic (1HMDGLUC_GLCAASEepp)
   1-OH-midazolam-glucuronide + H2O => 1-OH-midazolam + D-glucuronate  (periplasm)

3. 2-hydroxy-atorvastatin-acyl-glucuronide beta-glucuronidase  extracellular, periplasmatic (2HATVACIDGLUC_GLCAASEepp)
   2-hydroxy-atorvastatin-acyl-glucuronide + H2O => 2-hydroxy-atorvastatin-acid / ortho-hydroxy-atorvastatin acid + D-glucuronate + H+  (periplasm)

4. 2-hydroxy-atorvastatin-lactone-glucuronide beta-glucuronidase  extracellular, periplasmatic (2HATVLACGLUC_GLCAASEepp)
   2-hydroxy-atorvastatin-lactone-glucuronide + H2O => 2-hydroxy-atorvastatin-lactone / ortho-hydroxy-atorvastatin lactone + D-glucuronate  (periplasm)

5. 2-hydroxy-S-ibuprofen beta-glucuronidase  extracellular, periplasmatic (2HIBUP_S_GLCAASEepp)
   2-hydroxy S-ibuprofen-glucuronide + H2O => 2-hydroxy-S-ibuprofen + D-glucuronate + H+  (periplasm)

6. 2-Hydroxy Carbamazepine Glucuronide beta-glucuronidase  extracellular, periplasmatic (2OH_CBZ_GLC_GLCAASEepp)
   2-Hydroxy Carbamazepine Glucuronide + H2O => 2-Hydroxycarbamazepine + D-glucuronate  (periplasm)

7. 2-Hydroxymetronidazole Glucuronide beta-glucuronidase  extracellular, periplasmatic (2OH_MTZ_GLC_GLCAASEepp)
   2-Hydroxymetronidazole Glucuronide + H2O => 2-Hydroxymetronidazole + D-glucuronate  (periplasm)

8. 3-hydroxy S-ibuprofen beta-glucuronidase  extracellular, periplasmatic (3HIBUP_S_GLCAASEepp)
   3-hydroxy S-ibuprofen-glucuronide + H2O => 3-hydroxy S-ibuprofen + D-glucuronate + H+  (periplasm)

9. 3-Hydroxy Carbamazepine Glucuronide beta-glucuronidase  extracellular, periplasmatic (3OH_CBZ_GLC_GLCAASEepp)
   3-Hydroxy Carbamazepine Glucuronide + H2O => 3-Hydroxycarbamazepine + D-glucuronate  (periplasm)

10. 3-Hydroxydesloratadine Glucuronide beta-glucuronidase  extracellular, periplasmatic (3OH_DLOR_GLC_GLCAASEepp)
   3-Hydroxydesloratadine Glucuronide + H2O => 3-Hydroxydesloratadine + D-glucuronate  (periplasm)

11. 3-Hydroxy N-Desethylamiodarone Glucuronide (3-Hydroxy_MDEA_Glc) (M15) beta-glucuronidase  extracellular, periplasmatic (3OH_MDEA_GLC_GLCAASEepp)
   3-Hydroxy N-Desethylamiodarone Glucuronide (3-Hydroxy_MDEA_Glc) (M15) + H2O => 3-Hydroxy N-Desethylamiodarone (3-Hydroxy_MDEA) (M8) + D-glucuronate  (periplasm)

12. 3-Hydroxymorphinan O-Glucuronide beta-glucuronidase  extracellular, periplasmatic (3OH_MXN_GLC_GLCAASEepp)
   3-Hydroxymorphinan O-Glucuronide + H2O => 3-Hydroxymorphinan + D-glucuronate  (periplasm)

13. 4-Dehydroxytempol 1-O-Glucuronide beta-glucuronidase  extracellular, periplasmatic (4DH_TPNO_1GLC_GLCAASEepp)
   4-Dehydroxytempol 1-O-Glucuronide + H2O => 4-Dehydroxytempol + D-glucuronate + H+  (periplasm)

14. 4-OH-midazolam-glucuronide beta-glucuronidase  extracellular, periplasmatic (4HMDGLUC_GLCAASEepp)
   4-OH-midazolam-glucuronide + H2O => 4-OH-midazolam + D-glucuronate  (periplasm)

15. 4-Hydroxydiclofenac Glucuronide beta-glucuronidase  extracellular, periplasmatic (4OH_DCF_GLC_GLCAASEepp)
   4-Hydroxydiclofenac Glucuronide + H2O => 4-Hydroxydiclofenac + D-glucuronate + H+  (periplasm)

16. 4-Hydroxybenzyl Ketoprofen Glucuronide beta-glucuronidase  extracellular, periplasmatic (4OH_KP_GLC_GLCAASEepp)
   4-Hydroxybenzyl Ketoprofen Glucuronide + H2O => 4-Hydroxybenzyl Ketoprofen + D-glucuronate + H+  (periplasm)

17. 4-Hydroxy Levamisole Glucuronide beta-glucuronidase  extracellular, periplasmatic (4OH_LEVOLE_GLC_GLCAASEepp)
   4-Hydroxy Levamisole Glucuronide + H2O => 4-Hydroxy Levamisole (M1) + D-glucuronate  (periplasm)

18. 4-Hydroxymethamphetamine Glucuronide beta-glucuronidase  extracellular, periplasmatic (4OH_METH_GLC_GLCAASEepp)
   4-Hydroxymethamphetamine Glucuronide + H2O => 4-Hydroxymethamphetamine + D-glucuronate + H+  (periplasm)

19. 4-Hydroxypropranolol Glucuronide beta-glucuronidase  extracellular, periplasmatic (4OH_PROPL_GLC_GLCAASEepp)
   4-Hydroxypropranolol Glucuronide + H2O => 4-Hydroxypropanolol + D-glucuronate  (periplasm)

20. 4-Hydroxy Triazolam Glucuronide beta-glucuronidase  extracellular, periplasmatic (4OH_TRZ_GLC_GLCAASEepp)
   4-Hydroxy Triazolam Glucuronide + H2O => 4-Hydroxytriazolam + D-glucuronate  (periplasm)

21. 4-Hydroxyvoriconazole Glucuronide beta-glucuronidase  extracellular, periplasmatic (4OH_VCZ_GLC_GLCAASEepp)
   4-Hydroxyvoriconazole Glucuronide + H2O => 4-Hydroxyvoriconazole + D-glucuronate + H+  (periplasm)

22. 5-hydroxy-fluvastatin-glucuronide beta-glucuronidase  extracellular, periplasmatic (5OHFVSGLU_GLCAASEepp)
   5-hydroxy-fluvastatin-glucuronide + H2O => 5-hydroxy-fluvastatin + D-glucuronate  (periplasm)

23. 5-Hydroxy-Sulfapyridine-O-Glucuronide beta-glucuronidase  extracellular, periplasmatic (5OH_SULFP_GLC_GLCAASEepp)
   5-Hydroxy-Sulfapyridine-O-Glucuronide + H2O => 5-Hydroxy-Sulfapyridine + D-glucuronate + H+  (periplasm)

24. 6-beta-OH-gliclazide-glucuronide beta-glucuronidase  extracellular, periplasmatic (6BHGLZGLC_GLCAASEepp)
   6-beta-OH-gliclazide-glucuronide + H2O => 6-beta-OH-gliclazide + D-glucuronate  (periplasm)

25. 6-hydroxy-fluvastatin-glucuronide beta-glucuronidase  extracellular, periplasmatic (6OHFVSGLU_GLCAASEepp)
   6-hydroxy-fluvastatin-glucuronide + H2O => 6-hydroxy-fluvastatin + D-glucuronate  (periplasm)

26. 7-beta-OH-gliclazide beta-glucuronidase  extracellular, periplasmatic (7BHGLZ_GLCAASEepp)
   7-beta-OH-gliclazide-glucuronide + H2O => 7-beta-OH-gliclazide + D-glucuronate  (periplasm)

27. 7-hydroxy-Efavirenz Glucuronide beta-glucuronidase  extracellular, periplasmatic (7OH_EFV_GLC_GLCAASEepp)
   7-hydroxy-Efavirenz Glucuronide + H2O => 7-hydroxy-Efavirenz + D-glucuronate + H+  (periplasm)

28. 8 14-Dihydroxyefavirenz Glucuronide beta-glucuronidase  extracellular, periplasmatic (814DIOH_EFV_GLC_GLCAASEepp)
   8,14-Dihydroxyefavirenz Glucuronide + H2O => 8,14-Dihydroxyefavirenz + D-glucuronate + H+  (periplasm)

29. 8-hydroxy-Efavirenz Glucuronide beta-glucuronidase  extracellular, periplasmatic (8OH_EFV_GLC_GLCAASEepp)
   8-hydroxy-Efavirenz Glucuronide + H2O => 8-hydroxy-Efavirenz + D-glucuronate + H+  (periplasm)

30. Acetaminophen glucuronide beta-glucuronidase  extracellular, periplasmatic (ACMPGLU_GLCAASEepp)
   Acetaminophen glucuronide + H2O => acetaminophen/ paracetamol + D-glucuronate  (periplasm)

31. Acetaminophen Glucuronide beta-glucuronidase  extracellular, periplasmatic (ACMP_GLC_GLCAASEepp)
   Acetaminophen Glucuronide + H2O => acetaminophen/ paracetamol + D-glucuronate  (periplasm)

32. Acetyl 4-Aminobenzoylglycine Glucuronide beta-glucuronidase  extracellular, periplasmatic (AC_AMN_B_GLY_GLC_GLCAASEepp)
   Acetyl 4-Aminobenzoylglycine Glucuronide + H2O => Acetyl 4-Aminobenzoylglycine + D-glucuronate  (periplasm)

33. Glycerone Phosphate Phosphohydrolase (Fostamatinib), periplasmatic (ALKP_R788epp)
   O2 [periplasm] + R788 (Fostamatinib) [periplasm] => CO2 [periplasm] + H+ [cytosol] + phosphate [cytosol] + R406 [periplasm]

34. 4-Hydroxyalprazolam Glucuronide beta-glucuronidase  extracellular, periplasmatic (ALPZ_4OH_GLC_GLCAASEepp)
   4-Hydroxyalprazolam Glucuronide + H2O => 4-Hydroxyalprazolam + D-glucuronate  (periplasm)

35. Alpha-Hydroxyalprazolam Glucuronide beta-glucuronidase  extracellular, periplasmatic (ALPZ_AOH_GLC_GLCAASEepp)
   Alpha-Hydroxyalprazolam Glucuronide + H2O => Alpha-Hydroxyalprazolam + D-glucuronate  (periplasm)

36. Desmethylalfentanil Glucuronide (AM14 Glucuronide) beta-glucuronidase  extracellular, periplasmatic (AM14_GLC_GLCAASEepp)
   Desmethylalfentanil Glucuronide (AM14 Glucuronide) + H2O => Desmethylalfentanil (AM14) + D-glucuronate + H+  (periplasm)

37. AM1c-glucuronide (cyclosporine) beta-glucuronidase  extracellular, periplasmatic (AM1CGLC_GLCAASEepp)
   AM1c-glucuronide (cyclosporine) + H2O => AM1c (cyclosporine) + D-glucuronate  (periplasm)

38. N-(4-Hydroxyphenyl)Propanamide Glucuronide (AM5 Glucuronide) beta-glucuronidase  extracellular, periplasmatic (AM5_GLC_GLCAASEepp)
   N-(4-Hydroxyphenyl)Propanamide Glucuronide (AM5 Glucuronide) + H2O => N-(4-Hydroxyphenyl)Propanamide (AM5) + D-glucuronate + H+  (periplasm)

39. Desmethylnoralfentanil Glucuronide (AM6 Glucuronide) beta-glucuronidase  extracellular, periplasmatic (AM6_GLC_GLCAASEepp)
   Desmethylnoralfentanil Glucuronide (AM6 Glucuronide) + H2O => Desmethylnoralfentanil (AM6) + D-glucuronate + H+  (periplasm)

40. Carboxylamiodarone Glucuronide (M19) beta-glucuronidase  extracellular, periplasmatic (AMIO_C_GLC_GLCAASEepp)
   Carboxylamiodarone Glucuronide (M19) + H2O => Carboxylamiodarone (M12) + D-glucuronate + H+  (periplasm)

41. Amiodarone Glucuronide (M16) beta-glucuronidase  extracellular, periplasmatic (AMIO_GLC_GLCAASEepp)
   Amiodarone Glucuronide (M16) + H2O => Amiodarone + D-glucuronate + H+  (periplasm)

42. Amantadine M6 Glucuronide beta-glucuronidase  extracellular, periplasmatic (AMNTD_M6_GLC_GLCAASEepp)
   Amantadine M6 Glucuronide + H2O => Oxidation Product Of M3 M6 + D-glucuronate  (periplasm)

43. 4-Aminobenzoylglycine Glucuronide beta-glucuronidase  extracellular, periplasmatic (AMN_B_GLY_GLC_GLCAASEepp)
   4-Aminobenzoylglycine Glucuronide + H2O => 4-Aminobenzoylglycine + D-glucuronate  (periplasm)

44. atorvastatin-acyl-glucuronide / G2 beta-glucuronidase  extracellular, periplasmatic (ATVACYLGLUC_GLCAASEepp)
   atorvastatin-acyl-glucuronide / G2 => atorvastatin-lactone + D-glucuronate  (periplasm)

45. atorvastatin-ether-glucuronide -G1 beta-glucuronidase  extracellular, periplasmatic (ATVETHGLUC_GLCAASEepp)
   atorvastatin-ether-glucuronide -G1 + 2 H2O => atorvastatin-acid + 2 D-glucuronate  (periplasm)

46. atorvastatin-lactone-ether-glucuronide / G3 beta-glucuronidase  extracellular, periplasmatic (ATVLACGLUC_GLCAASEepp)
   atorvastatin-lactone-ether-glucuronide / G3 + H2O => atorvastatin-lactone + D-glucuronate  (periplasm)

47. Bis-(P-Hydroxy-Phenyl)-Pyridyl-2-Methane Glucuronide beta-glucuronidase  extracellular, periplasmatic (BHPM_GLC_GLCAASEepp)
   Bis-(P-Hydroxy-Phenyl)-Pyridyl-2-Methane Glucuronide + H2O => (Bis-(P-Hydroxyphenyl)-Pyridyl-2-Methane + D-glucuronate + H+  (periplasm)

48. BILR M10 beta-glucuronidase  extracellular, periplasmatic (BILR_M10_GLCAASEepp)
   BILR M10 + H2O => BILR 355 + D-glucuronate + H+  (periplasm)

49. BILR M12 beta-glucuronidase  extracellular, periplasmatic (BILR_M12_GLCAASEepp)
   BILR M12 + H2O => BILR M7 + D-glucuronate + H+  (periplasm)

50. BILR M15 beta-glucuronidase  extracellular, periplasmatic (BILR_M15_GLCAASEepp)
   BILR M15 + H2O => BILR M14 + D-glucuronate + H+  (periplasm)

51. BILR M16 beta-glucuronidase  extracellular, periplasmatic (BILR_M16_GLCAASEepp)
   BILR M16 + H2O => BILR 355 + D-glucuronate + H+  (periplasm)

52. Bosentan Glucuronide beta-glucuronidase  extracellular, periplasmatic (BSN_GLC_GLCAASEepp)
   Bosentan Glucuronide + H2O => Bosentan + D-glucuronate + H+  (periplasm)

53. Benzoic acid glucuronide beta-glucuronidase  extracellular, periplasmatic (BZ_GLC_GLCAASEepp)
   Benzoic Acid Glucuronide + H2O => benzoate + D-glucuronate + H+  (periplasm)

54. Chloramphenicol Microbiota nitroreduction (CAP_NR)
   Chloramphenicol + H+ + NADPH <=> H2O + NADP+ + Nitrosochloramphenicol  (cytosol)
   Genes: 1121098.4.3216.peg

55. S-carboxy ibuprofen beta-glucuronidase  extracellular, periplasmatic (CARIBUP_S_GLCAASEepp)
   S-carboxy ibuprofen glucuronide + H2O => S-carboxy ibuprofen + D-glucuronate + H+  (periplasm)

56. Carbamazepine Glucuronide beta-glucuronidase  extracellular, periplasmatic (CBZ_GLC_GLCAASEepp)
   Carbamazepine Glucuronide + H2O => Carbamazepine + D-glucuronate  (periplasm)

57. CD6168 Glucuronide beta-glucuronidase  extracellular, periplasmatic (CD6168_GLC_GLCAASEepp)
   CD6168 Glucuronide + H2O => CD6168 + D-glucuronate + 2 H+  (periplasm)

58. Chloramphenicol 3-Glucuronide beta-glucuronidase  extracellular, periplasmatic (CHLPHNCL_GLC_GLCAASEepp)
   Chloramphenicol 3-Glucuronide + H2O => Chloramphenicol + D-glucuronate  (periplasm)

59. Carboxycelecoxib Glucuronide beta-glucuronidase  extracellular, periplasmatic (CLCXB_C_GLC_GLCAASEepp)
   Carboxycelecoxib Glucuronide + H2O => Carboxycelecoxib + D-glucuronate + H+  (periplasm)

60. Celecoxib Glucuronide beta-glucuronidase  extracellular, periplasmatic (CLCXB_GLC_GLCAASEepp)
   Celecoxib Glucuronide + H2O => Celecoxib + D-glucuronate  (periplasm)

61. Clopidogrel Acyl-Beta-D-Glucuronide beta-glucuronidase  extracellular, periplasmatic (CLOBI_GLC_GLCAASEepp)
   Clopidogrel Acyl-Beta-D-Glucuronide + H2O => Clopidogrel Carboxylic Acid + D-glucuronate  (periplasm)

62. cerivastatin-M1-glucuronide beta-glucuronidase  extracellular, periplasmatic (CVM1GLUC_GLCAASEepp)
   cerivastatin-M1-glucuronide + H2O => cerivastatin-M1 + D-glucuronate  (periplasm)

63. cerivastatin-M23-glucuronide beta-glucuronidase  extracellular, periplasmatic (CVM23GLUC_GLCAASEepp)
   cerivastatin-M23-glucuronide + H2O => cerivastatin-M23 + D-glucuronate  (periplasm)

64. Clonazepam Microbiota nitroreduction (CZP_NR)
   Clonazepam + 3 H+ + 3 NADPH <=> 7-Aminoclonazepam + 2 H2O + 3 NADP+  (cytosol)
   Genes: 1121098.4.3216.peg

65. Deaminated Amiodarone Glucuronide (M14) beta-glucuronidase  extracellular, periplasmatic (DAA_GLC_GLCAASEepp)
   Deaminated Amiodarone Glucuronide (M14) + H2O => Deaminated Amiodarone (M5) + D-glucuronate  (periplasm)

66. Diclofenac Acyl Glucuronide beta-glucuronidase  extracellular, periplasmatic (DCF_GLC_GLCAASEepp)
   Diclofenac Acyl Glucuronide + H2O => Diclofenac + D-glucuronate + H+  (periplasm)

67. Di-N-Desethylamiodarone Glucuronide Conjugate (DDEA_Glc) beta-glucuronidase  extracellular, periplasmatic (DDEA_GLC_GLCAASEepp)
   Di-N-Desethylamiodarone Glucuronide Conjugate (DDEA_Glc) + H2O => Di-N-Desethylamiodarone (DDEA) + D-glucuronate  (periplasm)

68. Desmethylastemozole Glucuronide beta-glucuronidase  extracellular, periplasmatic (DES_ASTZL_GLC_GLCAASEepp)
   Desmethylastemozole Glucuronide + H2O => Desmethylastemizole + D-glucuronate  (periplasm)

69. Cytidine Deaminase (Gemcitabine) (DFDCYTDD)
   Gemcitabine + H2O + H+ => 2,2-Difluorodeoxyuridine + Ammonium  (cytosol)
   Genes: 1121098.4.720.peg

70. Digoxin 16-Glucuronide beta-glucuronidase  extracellular, periplasmatic (DIGOXIN_GLC_GLCAASEepp)
   Digoxin 16-Glucuronide + H2O => Digoxin + D-glucuronate + H+  (periplasm)

71. Deleobuvir Glucuronide beta-glucuronidase  extracellular, periplasmatic (DLB_GLC_GLCAASEepp)
   Deleobuvir Glucuronide + H2O => Deleobuvir + D-glucuronate + 2 H+  (periplasm)

72. Donepezil Metabolite M11 beta-glucuronidase  extracellular, periplasmatic (DNPZ_M11_GLCAASEepp)
   Donepezil Metabolite M11 + H2O => 6-O-Desmethyldonepezil + D-glucuronate  (periplasm)

73. Donepezil Metabolite M12 beta-glucuronidase  extracellular, periplasmatic (DNPZ_M12_GLCAASEepp)
   Donepezil Metabolite M12 + H2O => 5-O-Desmethyl Donepezil + D-glucuronate  (periplasm)

74. Donepezil Metabolite M13 beta-glucuronidase  extracellular, periplasmatic (DNPZ_M13_GLCAASEepp)
   Donepezil Metabolite M13 + H2O => Donepezil Metabolite M9 + D-glucuronate  (periplasm)

75. Donepezil Metabolite M14 beta-glucuronidase  extracellular, periplasmatic (DNPZ_M14_GLCAASEepp)
   Donepezil Metabolite M14 + H2O => Donepezil Metabolite M9 + D-glucuronate  (periplasm)

76. Etravarine Dihydroxylated Glucuronide beta-glucuronidase  extracellular, periplasmatic (DOH_ETR_GLC_GLCAASEepp)
   Etravarine Dihydroxylated Glucuronide + H2O => Etravarine Dihydroxylated (M4, M5, M6) + D-glucuronate + H+  (periplasm)

77. Dihydroxyvoriconazole Glucuronide beta-glucuronidase  extracellular, periplasmatic (DOH_VCZ_GLC_GLCAASEepp)
   Dihydroxyvoriconazole Glucuronide + H2O => Dihydroxyvoriconazole + D-glucuronate + H+  (periplasm)

78. Dextrorphan O-Glucuronide beta-glucuronidase  extracellular, periplasmatic (DXO_GLC_GLCAASEepp)
   Dextrorphan O-Glucuronide + H2O => Dextrorphan + D-glucuronate + H+  (periplasm)

79. Efavirenz Glucuronide beta-glucuronidase  extracellular, periplasmatic (EFV_GLC_GLCAASEepp)
   Efavirenz Glucuronide + H2O => Efavirenz + D-glucuronate + H+  (periplasm)

80. Eltrombopag Glucuronide (M2) beta-glucuronidase  extracellular, periplasmatic (ELTR_GLC_GLCAASEepp)
   Eltrombopag Glucuronide (M2) + H2O => Eltrombopag + D-glucuronate + H+  (periplasm)

81. Eltrombopag M4 (Glucuronide Conjugate) beta-glucuronidase  extracellular, periplasmatic (ELTR_M4_GLCAASEepp)
   Eltrombopag M4 (Glucuronide Conjugate) + H2O => D-glucuronate + H+ + Sb_Y (Intermediate Of M4)  (periplasm)

82. Estradiol-17-glucuronide beta-glucuronidase  extracellular, periplasmatic (ESTRADIOLGLC_GLCAASEepp)
   17beta-estradiol 3-glucosiduronic acid + H2O => Estradiol c + D-glucuronate + H+  (periplasm)

83. Estriol-16-glucuronide beta-glucuronidase  extracellular, periplasmatic (ESTRIOLGLC_GLCAASEepp)
   16-Glucuronide-estriol + H2O => Estriol c + D-glucuronate + H+  (periplasm)

84. Estrone-3-glucuronide beta-glucuronidase  extracellular, periplasmatic (ESTRONEGLC_GLCAASEepp)
   estrone 3-glucosiduronic acid + H2O => Estrone cytosol + D-glucuronate + H+  (periplasm)

85. Ezetimibe Glucuronide beta-glucuronidase  extracellular, periplasmatic (EZTMB_GLC_GLCAASEepp)
   Ezetimibe Glucuronide + H2O => Ezetimibe + D-glucuronate  (periplasm)

86. fluvstatin-glucuronide beta-glucuronidase  extracellular, periplasmatic (FVSGLUC_GLCAASEepp)
   fluvstatin-glucuronide + H2O => fluvastatin + D-glucuronate  (periplasm)

87. des-isopropyl-dihydro-fluvastatin-tetranor-glucuronide beta-glucuronidase  extracellular, periplasmatic (FVSTETGLU_GLCAASEepp)
   des-isopropyl-dihydro-fluvastatin-tetranor-glucuronide + H2O => des-isopropyl-dihydro-fluvastatin-tetranor + D-glucuronate  (periplasm)

88. B-Galactosidase (Lactulose), Extracellular, periplasmatic (GALASE_LACTLepp)
   H2O + Lactulose => D-Fructose + D-Galactose  (periplasm)

89. Glycocholate hydrolysis by bile salt hydrolase (EC 3.5.1.24), periplasmatic (GCHOLBHSepp)
   glycocholate + H2O => Cholate + Glycine + H+  (periplasm)

90. Galantamine Glucuronide beta-glucuronidase  extracellular, periplasmatic (GLTMN_GLC_GLCAASEepp)
   Galantamine Glucuronide + H2O => D-glucuronate + Galantamine  (periplasm)

91. Gemfibrozil 1-O-Beta-Glucuronide beta-glucuronidase  extracellular, periplasmatic (GMFL_GLC_GLCAASEepp)
   Gemfibrozil 1-O-Beta-Glucuronide + H2O => D-glucuronate + Gemfibrozil + H+  (periplasm)

92. M3 Glucuronide beta-glucuronidase  extracellular, periplasmatic (GMFL_MIII_GLC_GLCAASEepp)
   M3 Glucuronide + H2O => D-glucuronate + Gemfibrozil M3 (Benzoic Acid Metabolite) + H+  (periplasm)

93. M2 Glucuronide beta-glucuronidase  extracellular, periplasmatic (GMFL_MII_GLC_GLCAASEepp)
   M2 Glucuronide + H2O => D-glucuronate + Gemfibrozil M2 (Benzyl Alcohol Metabolite) + H+  (periplasm)

94. M1 Glucuronide beta-glucuronidase  extracellular, periplasmatic (GMFL_MI_GLC_GLCAASEepp)
   M1 Glucuronide + H2O => D-glucuronate + Gemfibrozil M1 (4-Ring Hydroxylated Metabolite) + H+  (periplasm)

95. glucuronide-thiomethyl-acetaminophen conjugate beta-glucuronidase  extracellular, periplasmatic (GTACMP_GLCAASEepp)
   glucuronide-thiomethyl-acetaminophen conjugate + H2O => D-glucuronate + thiomethyl-conjugate-acetaminophen  (periplasm)

96. H+/K+ Gastric/Non-Gastric P-ATPase And ABC ATPase, periplasmatic (HKtpp), EC 3.6.3.10, 3.6.3.12
   ATP [cytosol] + H2O [cytosol] + potassium [periplasm] => ADP [cytosol] + H+ [periplasm] + potassium [cytosol] + phosphate [cytosol]

97. Hesperetin 3 7-Diglucuronide beta-glucuronidase  extracellular, periplasmatic (HST_37_DIGLC_GLCAASEe2pp)
   H2O + Hesperetin 3,7-Diglucuronide => D-glucuronate + Hesperetin 3-O-Glucuronide (Aglycone Of Hesperidin)  (periplasm)

98. Hesperetin 3-O-Glucuronide (Aglycone Of Hesperidin) beta-glucuronidase  extracellular, periplasmatic (HST_3_GLC_GLCAASEepp)
   H2O + Hesperetin 3-O-Glucuronide (Aglycone Of Hesperidin) => D-glucuronate + Hesperetin  (periplasm)

99. Hesperetin 3 7-Diglucuronide beta-glucuronidase  extracellular, periplasmatic (HST_37_DIGLC_GLCAASEepp)
   H2O + Hesperetin 3,7-Diglucuronide => D-glucuronate + Hesperetin 7-O-Glucuronide (Aglycone Of Hesperidin)  (periplasm)

100. Hesperetin 7-O-Glucuronide (Aglycone Of Hesperidin) beta-glucuronidase  extracellular, periplasmatic (HST_7_GLC_GLCAASEepp)
   H2O + Hesperetin 7-O-Glucuronide (Aglycone Of Hesperidin) => D-glucuronate + Hesperetin  (periplasm)

101. Hesperetin 3-O-Glucuronide 7-Sulfate beta-glucuronidase  extracellular, periplasmatic (HST_3GLC_7S_GLCAASEepp)
   H2O + Hesperetin 3-O-Glucuronide 7-Sulfate => D-glucuronate + H+ + Hesperetin 7-O-Sulfate  (periplasm)

102. Hesperetin 7-O-Glucuronide 3-Sulfate beta-glucuronidase  extracellular, periplasmatic (HST_7GLC_3S_GLCAASEepp)
   H2O + Hesperetin 7-O-Glucuronide 3-Sulfate => D-glucuronate + H+ + Hesperetin 3-O-Sulfate  (periplasm)

103. ibuprofen acyl glucuronide beta-glucuronidase  extracellular, periplasmatic (IBUPGLUC_GLCAASEepp)
   H2O + ibuprofen acyl glucuronide => D-glucuronate + H+ + ibuprofen-S  (periplasm)

104. Indomethacin Glucuronide beta-glucuronidase  extracellular, periplasmatic (IMN_GLC_GLCAASEepp)
   H2O + Indomethacin Glucuronide => D-glucuronate + H+ + Indomethacin  (periplasm)

105. Indanyl Glucuronide M1 beta-glucuronidase  extracellular, periplasmatic (INV_M1_GLCAASEepp)
   H2O + Indanyl Glucuronide M1 => D-glucuronate + H+ + Indinavir  (periplasm)

106. Isosorbide 5-Mononitrate 2-Beta-D-Glucuronide beta-glucuronidase  extracellular, periplasmatic (ISOSORBIDE_5MN_GLC_GLCAASEepp)
   H2O + Isosorbide 5-Mononitrate 2-Beta-D-Glucuronide => D-glucuronate + Isosorbide 5-Mononitrate  (periplasm)

107. Ketoprofen Glucuronide beta-glucuronidase  extracellular, periplasmatic (KPROFEN_GLC_GLCAASEepp)
   H2O + Ketoprofen Glucuronide => D-glucuronate + H+ + Ketoprofen (2-(3-Benzoylphenyl)Propionic Acid)  (periplasm)

108. Losartan-N1-glucuronide beta-glucuronidase  extracellular, periplasmatic (LSTN1GLUC_GLCAASEepp)
   H2O + Losartan-N1-glucuronide => D-glucuronate + H+ + Losartan  (periplasm)

109. Losartan-M4 (glucuronide derivative) beta-glucuronidase  extracellular, periplasmatic (LSTNM4_GLCAASEepp)
   H2O + Losartan-M4 (glucuronide derivative) => D-glucuronate + H+ + Losartan-E3174/ losartan-M6  (periplasm)

110. Losartan-N2-glucuronide / Losartan-M7 beta-glucuronidase  extracellular, periplasmatic (LSTNM7_GLCAASEepp)
   H2O + Losartan-N2-glucuronide / Losartan-M7 => D-glucuronate + H+ + Losartan  (periplasm)

111. Midazolam-glucuronide beta-glucuronidase  extracellular, periplasmatic (MDZGLC_GLCAASEepp)
   H2O + Midazolam-Glucuronide => D-glucuronate + Midazolam  (periplasm)

112. Midazolam Glucuronide beta-glucuronidase  extracellular, periplasmatic (MDZ_GLC_GLCAASEepp)
   H2O + Midazolam Glucuronide => D-glucuronate + Midazolam  (periplasm)

113. Misonidazole Glucuronide beta-glucuronidase  extracellular, periplasmatic (MISO_GLC_GLCAASEepp)
   H2O + Misonidazole Glucuronide => D-glucuronate + Misonidazole  (periplasm)

114. Morphine 3-Glucuronide beta-glucuronidase  extracellular, periplasmatic (MRPHN_3GLC_GLCAASEepp)
   H2O + Morphine 3-Glucuronide => D-glucuronate + H+ + Morphine  (periplasm)

115. Morphine 6-Glucuronide beta-glucuronidase  extracellular, periplasmatic (MRPHN_6GLC_GLCAASEepp)
   H2O + Morphine 6-Glucuronide => D-glucuronate + H+ + Morphine  (periplasm)

116. Metronidazole Beta-D-Glucuronide beta-glucuronidase  extracellular, periplasmatic (MTZ_GLC_GLCAASEepp)
   H2O + Metronidazole Beta-D-Glucuronide => D-glucuronate + Metronidazole  (periplasm)

117. Nisoldipine (M5) Glucuronide beta-glucuronidase  extracellular, periplasmatic (NSLDP_M5_GLC_GLCAASEepp)
   H2O + Nisoldipine (M5) Glucuronide => D-glucuronate + H+ + Nisoldipine (M5)  (periplasm)

118. Norverapamil Glucuronide beta-glucuronidase  extracellular, periplasmatic (NVERP_GLC_GLCAASEepp)
   H2O + H+ + Norverapamil Glucuronide => D-glucuronate + Norverapamil  (periplasm)

119. Nitrazepam Microbiota nitroreduction (NZP_NR)
   3 H+ + 3 NADPH + Nitrazepam, Benzalin, Neozepam <=> 7-Amino Nitrozepam + 2 H2O + 3 NADP+  (cytosol)
   Genes: 1121098.4.3216.peg

120. N-Hydroxylated Phenacetin Glucuronide beta-glucuronidase  extracellular, periplasmatic (N_OH_PHTN_GLC_GLCAASEepp)
   N-Hydroxylated Phenacetin Glucuronide + H2O => N-Hydroxylated Phenacetin + D-glucuronate  (periplasm)

121. O-Desmethylepigalantamine Glucuronide beta-glucuronidase  extracellular, periplasmatic (ODSM_EGLTMN_GLC_GLCAASEepp)
   H2O + O-Desmethylepigalantamine Glucuronide => D-glucuronate + O-Desmethylepigalantamine  (periplasm)

122. O-Desmethylgalantamine Glucuronide beta-glucuronidase  extracellular, periplasmatic (ODSM_GLTMN_GLC_GLCAASEepp)
   H2O + O-Desmethylgalantamine Glucuronide => D-glucuronate + O-Desmethylgalantamine  (periplasm)

123. Etravarine Monohydroxylated Glucuronide (M7) beta-glucuronidase  extracellular, periplasmatic (OH_ETR_GLC_GLCAASEepp)
   H2O + Etravarine Monohydroxylated Glucuronide (M7) => D-glucuronate + H+ + Etravarine Monohydroxylated (M1, M2, M3)  (periplasm)

124. Phenobarbital O-Glucuronide beta-glucuronidase  extracellular, periplasmatic (OH_PBL_GLC_GLCAASEepp)
   H2O + Phenobarbital O-Glucuronide => D-glucuronate + P-Hydroxyphenobarbital  (periplasm)

125. 3-(3-hydroxyphenyl)propionate glucuronide beta-glucuronidase  extracellular, periplasmatic (PHPPA_GLC_GLCAASEepp)
   H2O + 3-(3-Hydroxyphenyl)Propionate Glucuronide => D-glucuronate + p-hydroxyphenylpropionic acid  (periplasm)

126. Phenacetin Glucuronide beta-glucuronidase  extracellular, periplasmatic (PHTN_GLC_GLCAASEepp)
   H2O + Phenacetin Glucuronide => N-Hydroxylated Phenacetin + D-glucuronate  (periplasm)

127. Probenecid Acyl Beta-D-Glucuronide beta-glucuronidase  extracellular, periplasmatic (PROB_GLC_GLCAASEepp)
   H2O + Probenecid Acyl Beta-D-Glucuronide => D-glucuronate + H+ + Probenecid  (periplasm)

128. Prontosil Glucuronide beta-glucuronidase  extracellular, periplasmatic (PRONT_GLC_GLCAASEepp)
   H2O + Prontosil Glucuronide => D-glucuronate + Prontosil  (periplasm)

129. Propranolol Glucuronide beta-glucuronidase  extracellular, periplasmatic (PROPL_GLC_GLCAASEepp)
   H2O + Propranolol Glucuronide => D-glucuronate + Propranolol  (periplasm)

130. Paroxetine Mii Glucuronide beta-glucuronidase  extracellular, periplasmatic (PRX_MII_GLC_GLCAASEepp)
   H2O + Paroxetine Mii Glucuronide => D-glucuronate + H+ + Paroxetine Mii  (periplasm)

131. Paroxetine Mi Glucuronide beta-glucuronidase  extracellular, periplasmatic (PRX_MI_GLC_GLCAASEepp)
   H2O + Paroxetine Mi Glucuronide => D-glucuronate + H+ + Paroxetine Mi  (periplasm)

132. pitavastatin-glucuronide beta-glucuronidase  extracellular, periplasmatic (PTVSTGLUC_GLCAASEepp)
   2 H2O + pitavastatin-glucuronide => 2 D-glucuronate + 2 H+ + pitavastatin  (periplasm)

133. pravastatin glucuronide beta-glucuronidase  extracellular, periplasmatic (PVSGLUC_GLCAASEepp)
   H2O + pravastatin glucuronide => D-glucuronate + pravastatin  (periplasm)

134. Pyrimidine-Nucleoside Phosphorylase (Brivudine) (PYNP_BRV)
   2 Brivudine + O2 + 2 phosphate => 2 (E)-5-(2-Bromovinyl)Uracil + 2 alpha-D-Ribose 1-phosphate  (cytosol)
   Genes: 1121098.4.1166_17.peg

135. Pyrimidine-Nucleoside Phosphorylase (Sorivudine) (PYNP_SRV)
   phosphate + Sorivudine => (E)-5-(2-Bromovinyl)Uracil + alpha-D-Ribose 1-phosphate  (cytosol)
   Genes: 1121098.4.1166_17.peg

136. Lactam N-Glucuronide Of R406 beta-glucuronidase  extracellular, periplasmatic (R406_GLC_GLCAASEepp)
   H2O + Lactam N-Glucuronide Of R406 => D-glucuronate + H+ + R406  (periplasm)

137. Glucuronide R529 beta-glucuronidase  extracellular, periplasmatic (R529_GLC_GLCAASEepp)
   H2O + Glucuronide R529 => D-glucuronate + H+ + R529  (periplasm)

138. Regorafenib-glucuronide beta-glucuronidase  extracellular, periplasmatic (REGFNB_GLC_GLCAASEepp)
   H2O + regorafenib-N-ß-glucuronide => D-glucuronate + H+ + Regorafenib  (periplasm)

139. Repaglinide Acyl-Beta-D-Glucuronide beta-glucuronidase  extracellular, periplasmatic (REP_GLC_GLCAASEepp)
   H2O + Repaglinide Acyl-Beta-D-Glucuronide => D-glucuronate + H+ + Repaglinide  (periplasm)

140. SKF 104557 Carbamyl Glucuronide beta-glucuronidase  extracellular, periplasmatic (RPN_104557_CB_GLC_GLCAASEepp)
   H2O + SKF 104557 Carbamyl Glucuronide => CO2 + D-glucuronate + H+ + SKF 104557 (N-Despropyl Ropinirole)  (periplasm)

141. SKF 96990 Glucuronide beta-glucuronidase  extracellular, periplasmatic (RPN_96990_GLC_GLCAASEepp)
   H2O + SKF 96990 Glucuronide => D-glucuronate + SKF 96990  (periplasm)

142. SKF 89124 Glucuronide beta-glucuronidase  extracellular, periplasmatic (RPN_OH_GLC_GLCAASEepp)
   H2O + SKF 89124 Glucuronide => D-glucuronate + Hydroxy Ropinirole  (periplasm)

143. rosuvastatin-glucuronide beta-glucuronidase  extracellular, periplasmatic (RSVGLUC_GLCAASEepp)
   2 H2O + rosuvastatin-glucuronide => 2 D-glucuronate + 2 H+ + rosuvastatin  (periplasm)

144. R-6-Hydroxywarfarin Glucuronate beta-glucuronidase  extracellular, periplasmatic (R_6OH_WARF_GLC_GLCAASEepp)
   R-6-Hydroxywarfarin Glucuronate + H2O => R-6-Hydroxywarfarin + D-glucuronate + 2 H+  (periplasm)

145. R-7-Hydroxy Warfarin Glucuronate beta-glucuronidase  extracellular, periplasmatic (R_7OH_WARF_GLC_GLCAASEepp)
   R-7-Hydroxy Warfarin Glucuronate + H2O => R-7-Hydroxywarfarin + D-glucuronate + 2 H+  (periplasm)

146. R-8-Hydroxywarfarin Glucuronate beta-glucuronidase  extracellular, periplasmatic (R_8OH_WARF_GLC_GLCAASEepp)
   R-8-Hydroxywarfarin Glucuronate + H2O => R-8-Hydroxywarfarin + D-glucuronate + 2 H+  (periplasm)

147. SCH 488128 beta-glucuronidase  extracellular, periplasmatic (SCH_488128_GLCAASEepp)
   H2O + SCH 488128 => Ezetimibe + D-glucuronate  (periplasm)

148. SCH 57871 Glucuronide beta-glucuronidase  extracellular, periplasmatic (SCH_57871_GLC_GLCAASEepp)
   H2O + SCH 57871 Glucuronide => D-glucuronate + SCH 57871  (periplasm)

149. Nw 1689 Acyl Glucuronide beta-glucuronidase  extracellular, periplasmatic (SFND_1689_GLC_GLCAASEepp)
   H2O + Nw 1689 Acyl Glucuronide => D-glucuronate + H+ + Nw 1689 (N-Dealkylated Safinamide)  (periplasm)

150. Sulfathiazole Glucuronide beta-glucuronidase  extracellular, periplasmatic (SFTZ_GLC_GLCAASEepp)
   H2O + Sulfathiazole Glucuronide => D-glucuronate + Sulfathiazole  (periplasm)

151. simvastatin-acyl-glucuronide beta-glucuronidase  extracellular, periplasmatic (SIMVGLUC_GLCAASEepp)
   H2O + simvastatin-acyl-glucuronide => D-glucuronate + H+ + simvastatin dihydroxy acid form  (periplasm)

152. 2-Sulfamoylacetylphenol Glucuronide beta-glucuronidase  extracellular, periplasmatic (SMAP_GLC_GLCAASEepp)
   H2O + 2-Sulfamoylacetylphenol Glucuronide => D-glucuronate + H+ + 2-Sulfamoylacetylphenol  (periplasm)

153. SN38 glucuronide beta-glucuronidase  extracellular, periplasmatic (SN38G_GLCAASEepp)
   H2O + SN38 glucuronide => D-glucuronate + H+ + SN-38  (periplasm)

154. Sulfinpyrazone Glucuronide beta-glucuronidase  extracellular, periplasmatic (SPZ_GLC_GLCAASEepp)
   H2O + Sulfinpyrazone Glucuronide => D-glucuronate + Sulfinpyrazone  (periplasm)

155. Sulfinpyrazone Sulfone Glucuronide beta-glucuronidase  extracellular, periplasmatic (SPZ_SFN_GLC_GLCAASEepp)
   H2O + Sulfinpyrazone Sulfone Glucuronide => D-glucuronate + Sulfinpyrazone Sulfone  (periplasm)

156. Sitagliptin M3 (Ether Glucuronide Conjugate Of A Hydroxylated Derivative) beta-glucuronidase  extracellular, periplasmatic (STG_M3_GLCAASEepp)
   H2O + Sitagliptin M3 (Ether Glucuronide Conjugate Of A Hydroxylated Derivative) => D-glucuronate + Sitagliptin  (periplasm)

157. Sitagliptin M4 (N-Carbomyl Glucuronide Conjugate) beta-glucuronidase  extracellular, periplasmatic (STG_M4_GLCAASEepp)
   H2O + H+ + Sitagliptin M4 (N-Carbomyl Glucuronide Conjugate) => CO2 + D-glucuronate + Sitagliptin  (periplasm)

158. S-4-Hydroxywarfarin Glucuronate beta-glucuronidase  extracellular, periplasmatic (S_4OH_WARF_GLC_GLCAASEepp)
   S-4-Hydroxywarfarin Glucuronate + H2O => S-4-Hydroxywarfarin + D-glucuronate + 2 H+  (periplasm)

159. S-6-Hydroxywarfarin Glucuronate beta-glucuronidase  extracellular, periplasmatic (S_6OH_WARF_GLC_GLCAASEepp)
   S-6-Hydroxywarfarin Glucuronate + H2O => S-6-Hydroxywarfarin + D-glucuronate + 2 H+  (periplasm)

160. N-(2-Methyl-3-Chlorophenyl)-Anthranilic Acid beta-glucuronidase  extracellular, periplasmatic (TAT_GLCAASEepp)
   H2O + N-(2-Methyl-3-Chlorophenyl)-Anthranilic Acid => D-glucuronate + H+ + Tolfenamic Acid  (periplasm)

161. Troglitazone Glucuronide beta-glucuronidase  extracellular, periplasmatic (TGZ_GLC_GLCAASEepp)
   H2O + Troglitazone Glucuronide => D-glucuronate + Troglitazone  (periplasm)

162. N-(2-Hydroxymethyl-3-Chlorophenyl)-Anthranilic Acid beta-glucuronidase  extracellular, periplasmatic (TLF_A_M1_GLCAASEepp)
   H2O + N-(2-Hydroxymethyl-3-Chlorophenyl)-Anthranilic Acid => D-glucuronate + H+ + Tolfenamic Acid 2  (periplasm)

163. N-(2-Hydroxymethyl-3-Chloro-4-Hydroxyphenyl)-Anthranilic Acid beta-glucuronidase  extracellular, periplasmatic (TLF_A_M2_GLCAASEepp)
   H2O + N-(2-Hydroxymethyl-3-Chloro-4-Hydroxyphenyl)-Anthranilic Acid => D-glucuronate + H+ + Tolfenamic Acid 2A  (periplasm)

164. N-(2-Formyl-3-Chlorophenyl) Anthranilic Acid beta-glucuronidase  extracellular, periplasmatic (TLF_A_M3_GLCAASEepp)
   H2O + N-(2-Formyl-3-Chlorophenyl) Anthranilic Acid => D-glucuronate + H+ + Tolfenamic Acid 3  (periplasm)

165. Tolfenamic Acid M4A beta-glucuronidase  extracellular, periplasmatic (TLF_A_M4A_GLCAASEepp)
   H2O + Tolfenamic Acid M4A => D-glucuronate + H+ + Tolfenamic Acid 1A  (periplasm)

166. N-(2-Methyl-3- Chloro-4-Hydroxyphenyl)-Anthranilic Acid beta-glucuronidase  extracellular, periplasmatic (TLF_A_M4_GLCAASEepp)
   H2O + N-(2-Methyl-3- Chloro-4-Hydroxyphenyl)-Anthranilic Acid => D-glucuronate + H+ + Tolfenamic Acid 1A  (periplasm)

167. Tolfenamic Acid M5A beta-glucuronidase  extracellular, periplasmatic (TLF_A_M5A_GLCAASEepp)
   H2O + Tolfenamic Acid M5A => D-glucuronate + Tolfenamic Acid 1B  (periplasm)

168. Tolfenamic Acid M5B beta-glucuronidase  extracellular, periplasmatic (TLF_A_M5B_GLCAASEepp)
   H2O + Tolfenamic Acid M5B => D-glucuronate + N-(2-Methyl-3-Chloro-5-Hydroxyphenyl)-Anthranilic Acid  (periplasm)

169. N-(2-Methyl-3-Chloro-5-Hydroxyphenyl)-Anthranilic Acid beta-glucuronidase  extracellular, periplasmatic (TLF_A_M5_GLCAASEepp)
   H2O + N-(2-Methyl-3-Chloro-5-Hydroxyphenyl)-Anthranilic Acid => D-glucuronate + H+ + Tolfenamic Acid 1B  (periplasm)

170. N-(2-Carboxy-3-Chlorophenyl)-Anthranilic Acid beta-glucuronidase  extracellular, periplasmatic (TLF_A_M6_GLCAASEepp)
   H2O + N-(2-Carboxy-3-Chlorophenyl)-Anthranilic Acid => D-glucuronate + H+ + Tolfenamic Acid 4  (periplasm)

171. N-(2-Methyl-3-Chloro-4-Metoxyphenyl)-Anthranilic Acid beta-glucuronidase  extracellular, periplasmatic (TLF_A_M9_GLCAASEepp)
   H2O + N-(2-Methyl-3-Chloro-4-Metoxyphenyl)-Anthranilic Acid => D-glucuronate + H+ + Tolfenamic Acid 1X  (periplasm)

172. Telmisartan Glucuronide beta-glucuronidase  extracellular, periplasmatic (TLMS_GLC_GLCAASEepp)
   H2O + Telmisartan Glucuronide => D-glucuronate + H+ + Telmisartan  (periplasm)

173. Tolcapone N-Acetyl Amino Glucuronide beta-glucuronidase  extracellular, periplasmatic (TOLCP_AC_GLC_GLCAASEepp)
   H2O + Tolcapone N-Acetyl Amino Glucuronide => D-glucuronate + Tolcapone N-Acetyl Amino Metabolite  (periplasm)

174. Tolcapone Amine Glucuronide beta-glucuronidase  extracellular, periplasmatic (TOLCP_AM_GLC_GLCAASEepp)
   H2O + Tolcapone Amine Glucuronide => D-glucuronate + Tolcapone Amine Derivative  (periplasm)

175. Tolcapone 3-Beta-D-Glucuronide beta-glucuronidase  extracellular, periplasmatic (TOLCP_GLC_GLCAASEepp)
   H2O + Tolcapone 3-Beta-D-Glucuronide => D-glucuronate + Tolcapone  (periplasm)

176. Tempol 1-O-Glucuronide And 4-O-Glucoside beta-glucuronidase  extracellular, periplasmatic (TPNO_1GLC_4G_GLCAASEepp)
   H2O + Tempol 1-O-Glucuronide And 4-O-Glucoside => D-glucuronate + H+ + Tempol 4-O-Glucoside  (periplasm)

177. Tempol 4-O-Glucuronide beta-glucuronidase  extracellular, periplasmatic (TPNO_4GLC_GLCAASEepp)
   H2O + Tempol 4-O-Glucuronide => D-glucuronate + H+ + Tempol Hydroxylamine  (periplasm)

178. thiomethyl-sulphoxide-acetaminophen-glucuronide beta-glucuronidase  extracellular, periplasmatic (TSACMGLUC_GLCAASEepp)
   H2O + thiomethyl-sulphoxide-acetaminophen-glucuronide => D-glucuronate + thiomethyl-sulphoxide-conjugate-acetaminophen  (periplasm)

179. Eltrombopag M3 (Glucuronide Conjugate) beta-glucuronidase  extracellular, periplasmatic (ELTR_M3_GLCAASEepp)
   2 S-Adenosyl-L-homocysteine [cytosol] + Eltrombopag M3 (Glucuronide Conjugate) [periplasm] + 4 H+ [cytosol] + 2 NADH [cytosol] => 2 S-Adenosyl-L-methionine [cytosol] + D-glucuronate [periplasm] + 2 NAD+ [cytosol] + Sb-611855 (Intermediate Of M3) [periplasm]

180. glucuronide-conjugate of 3-methoxy-acetaminophen beta-glucuronidase  extracellular, periplasmatic (GLC3MEACP_GLCAASEepp)
   S-Adenosyl-L-methionine [cytosol] + glucuronide-conjugate of 3-methoxy-acetaminophen [periplasm] + H2O [periplasm] => 3-methoxy-acetaminophen [periplasm] + S-Adenosyl-L-homocysteine [cytosol] + D-glucuronate [periplasm] + H+ [periplasm]